MapMan bin: Vesicle trafficking > post-Golgi trafficking > clathrin coated vesicle (CCV) machinery > CCV plasma membrane detachment
Species: Tripterygium wilfordii
Database: MapMan bin assignment (PLAZA 5.0)
Identifier: 22.3.1.9
Parent bin: Vesicle trafficking > post-Golgi trafficking > clathrin coated vesicle (CCV) machinery
Child terms with annotated genes: Vesicle trafficking > post-Golgi trafficking > clathrin coated vesicle (CCV) machinery > CCV plasma membrane detachment > dynamin (DRP2) (4)

Vesicle trafficking > post-Golgi trafficking > clathrin coated vesicle (CCV) machinery > CCV plasma membrane detachment > dynamin (DRP2) (4):
TWI75G0938, TWI18G0696, TWI14G0915, TWI12G0042
